Carbon fixation pathways in prokaryotes - Thermoactinomyces vulgaris
KEGG pathway tvu00720
Organism: Thermoactinomyces vulgaris (Prokaryotes > Bacteria > Bacilli > Thermoactinomyces)
Projected from a reference pathway through KEGG orthologs, so not all of it need apply to this organism.
Class: Metabolism > Energy metabolism

Reductive citrate cycle (Arnon-Buchanan cycle) (module M00173, partly present)
1) Acetyl-CoA => Pyruvate. 2 Reduced ferredoxin + Acetyl-CoA + CO2 + 2 H+ <=> 2 Oxidized ferredoxin + Pyruvate + CoA (R01196, EC 1.2.7.11). Catalysed by 2-oxoglutarate/2-oxoacid ferredoxin oxidoreductase subunit alpha: AB849_010625; 2-oxoglutarate/2-oxoacid ferredoxin oxidoreductase subunit beta: AB849_010630.
2) Pyruvate => Phosphoenolpyruvate. ATP + Pyruvate + Orthophosphate <=> AMP + Phosphoenolpyruvate + Diphosphate (R00206, EC 2.7.9.1). Catalysed by pyruvate, orthophosphate dikinase: AB849_008895.
3) Phosphoenolpyruvate => Oxaloacetate. Reaction R00345. No gene is listed for this step.
Alternative to steps 2-3: Pyruvate => Oxaloacetate. ATP + Pyruvate + HCO3- <=> ADP + Orthophosphate + Oxaloacetate (R00344, EC 6.4.1.1). Catalysed by pyruvate carboxylase: pyc (AB849_010050).
4) Oxaloacetate => (S)-Malate. (S)-Malate + NAD+ <=> Oxaloacetate + NADH + H+ (R00342, EC 1.1.1.37). Catalysed by malate dehydrogenase: mdh (AB849_001185).
5) (S)-Malate <=> Fumarate. (S)-Malate <=> Fumarate + H2O (R01082, EC 4.2.1.2). Catalysed by fumarate hydratase, class I: AB849_000700.
6) Fumarate <=> Succinate. Quinone + Succinate <=> Hydroquinone + Fumarate (R02164, EC 1.3.5.1). Catalysed by succinate dehydrogenase flavoprotein subunit: sdhA (AB849_000715); succinate dehydrogenase iron-sulfur subunit: sdhB (AB849_000710); succinate dehydrogenase cytochrome b subunit: AB849_000720.
7) Succinate => Succinyl-CoA. ATP + Succinate + CoA <=> ADP + Orthophosphate + Succinyl-CoA (R00405, EC 6.2.1.5). Catalysed by succinyl-CoA synthetase alpha subunit: sucD (AB849_010130); succinyl-CoA synthetase beta subunit: AB849_010125.
8) Succinyl-CoA => 2-Oxoglutarate. 2 Reduced ferredoxin + Succinyl-CoA + CO2 + 2 H+ <=> 2 Oxidized ferredoxin + 2-Oxoglutarate + CoA (R01197, EC 1.2.7.11, 1.2.7.3). Catalysed by 2-oxoglutarate/2-oxoacid ferredoxin oxidoreductase subunit alpha: AB849_010625; 2-oxoglutarate/2-oxoacid ferredoxin oxidoreductase subunit beta: AB849_010630.
9) 2-Oxoglutarate => Isocitrate. Isocitrate + NADP+ <=> 2-Oxoglutarate + CO2 + NADPH + H+ (R00267, EC 1.1.1.42). Catalysed by isocitrate dehydrogenase: AB849_001190.
10) Isocitrate => cis-Aconitate. Isocitrate <=> cis-Aconitate + H2O (R01900, EC 4.2.1.3). Catalysed by aconitate hydratase: acnA (AB849_007065).
11) cis-Aconitate => Citrate. Citrate <=> cis-Aconitate + H2O (R01325, EC 4.2.1.3). Catalysed by aconitate hydratase: acnA.
12) Citrate => (3S)-Citryl-CoA. Reaction R01322. No gene is listed for this step.
13) (3S)-Citryl-CoA => Oxaloacetate + Acetyl-CoA. Reaction R00354. No gene is listed for this step.

Further reactions
Acetyl-CoA => Malonyl-CoA. ATP + Acetyl-CoA + HCO3- <=> ADP + Orthophosphate + Malonyl-CoA (R00742, EC 6.4.1.2). Catalysed by acetyl-CoA carboxylase, biotin carboxylase subunit: AB849_009405, accC (AB849_012535); acetyl-CoA carboxylase carboxyl transferase subunit alpha: AB849_001225; acetyl-CoA carboxylase carboxyl transferase subunit beta: AB849_001230; acetyl-CoA carboxylase biotin carboxyl carrier protein: AB849_009410, accB (AB849_012540).
(S)-Methylmalonyl-CoA => (R)-Methylmalonyl-CoA. (R)-Methylmalonyl-CoA <=> (S)-Methylmalonyl-CoA (R02765, EC 5.1.99.1). Catalysed by methylmalonyl-CoA/ethylmalonyl-CoA epimerase: mce (AB849_012360).
(R)-Methylmalonyl-CoA <=> Succinyl-CoA (R00833, EC 5.4.99.2). Catalysed by methylmalonyl-CoA mutase, N-terminal domain: AB849_012370; methylmalonyl-CoA mutase, C-terminal domain: AB849_012365.
Acetoacetyl-CoA => Acetyl-CoA. 2 Acetyl-CoA <=> CoA + Acetoacetyl-CoA (R00238, EC 2.3.1.9). Catalysed by acetyl-CoA C-acetyltransferase: AB849_005175.
10-Formyltetrahydrofolate => 5,10-Methenyltetrahydrofolate. 5,10-Methenyltetrahydrofolate + H2O <=> 10-Formyltetrahydrofolate + H+ (R01655, EC 3.5.4.9). Catalysed by methylenetetrahydrofolate dehydrogenase (NADP+) / methenyltetrahydrofolate cyclohydrolase: folD (AB849_012520).
5,10-Methenyltetrahydrofolate => 5,10-Methylenetetrahydrofolate. 5,10-Methylenetetrahydrofolate + NADP+ <=> 5,10-Methenyltetrahydrofolate + NADPH (R01220, EC 1.5.1.5). Catalysed by methylenetetrahydrofolate dehydrogenase (NADP+) / methenyltetrahydrofolate cyclohydrolase: folD.
Acetyl phosphate <=> Acetate. ATP + Acetate <=> ADP + Acetyl phosphate (R00315, EC 2.7.2.1). Catalysed by acetate kinase: AB849_011605.
Acetate => Acetyl-CoA. ATP + Acetate + CoA <=> AMP + Diphosphate + Acetyl-CoA (R00235, EC 6.2.1.1). Catalysed by acetyl-CoA synthetase: AB849_007120, acsA (AB849_007700), AB849_008100.
